Organism: Utricularia gibba
Source: MapMan bin assignment (PLAZA 5.0)

Genes assigned to this bin (2):
- unitig_699.g19433
- unitig_21.g20999

MapMan bin: Protein homeostasis > ubiquitin-proteasome system > ubiquitin-fold protein conjugation > Cullin-based ubiquitylation complexes > SKP1-CUL1-FBX (SCF) E3 ubiquitin ligase complexes > UBQ-E2-recruiting component RBX1
Identifier: 19.2.2.8.1.3
Parent bin: Protein homeostasis > ubiquitin-proteasome system > ubiquitin-fold protein conjugation > Cullin-based ubiquitylation complexes > SKP1-CUL1-FBX (SCF) E3 ubiquitin ligase complexes
